Steroid biosynthesis in Ashbya gossypii (strain ATCC 10895 / CBS 109.51 / FGSC 9923 / NRRL Y-1056)
Subsystem of Path2Models BMID000000141771, a genome-scale metabolic model of Ashbya gossypii (strain ATCC 10895 / CBS 109.51 / FGSC 9923 / NRRL Y-1056). It holds 23 reactions and 15 genes.
The model assigns no subsystems; reactions are grouped by the KEGG pathway of their KEGG reaction, so a group may be only a fragment of its pathway. Arrows are two-way because the pipeline did not curate directions.

reaction | equation | compartment | EC | gene rule | PMID
R07486 | 2 H(+) + 5-dehydroavenasterol <-> avenasterol | intracellular | 1.14.21.6, 1.3.3.- | ERG3 | -
5alpha-cholest-7-en-3beta-ol, NADH:oxygen 5-oxidoreductase | 2 H2O + cholesta-5,7-dien-3beta-ol + NAD(+) <-> H(+) + NADH(2-) + dioxygen + 5alpha-cholest-7-en-3beta-ol | intracellular | 1.14.21.6 | ERG3 | -
5alpha-cholest-7-en-3beta-ol, NADPH:oxygen 5-oxidoreductase | 2 H2O + NADP(+) + cholesta-5,7-dien-3beta-ol <-> H(+) + dioxygen + NADPH + 5alpha-cholest-7-en-3beta-ol | intracellular | 1.14.21.6, 1.3.3.2 | ERG3 | -
sterol,NADPH:oxygen oxidoreductase (14-methyl cleaving) | 4 H2O + formate + 3 NADP(+) + 4α-methyl-5α-ergosta-8,14,24(28)-trien-3β-ol <-> 2 H(+) + obtusifoliol + 3 dioxygen + 3 NADPH | intracellular | 1.14.13.70 | ERG11 | -
R07509 | 4 H2O + 4α-carboxy-4β-methyl-5α-cholesta-8,24-dien-3β-ol + 3 NADP(+) <-> 2 H(+) + 3 dioxygen + 3 NADPH + 14-demethyllanosterol | intracellular | 1.14.13.72 | ERG25 | -
4,4-dimethyl-5a-cholesta-8,24-dien-3b-ol:NADP+ D14-oxidoreductase | H(+) + 4,4-dimethyl-5alpha-cholesta-8,14,24-trien-3beta-ol + NADPH <-> NADP(+) + 14-demethyllanosterol | intracellular | 1.3.1.70 | ERG24 | -
ergosterol:NADP+ Delta24(24(1))-oxidoreductase | H(+) + ergosta-5,7,22,24(28)-tetraen-3beta-ol + NADPH <-> NADP(+) + ergosterol | intracellular | 1.3.1.71 | ERG4 | -
R07506 | H(+) + ergosta-5,7,22,24(28)-tetraen-3beta-ol + NADPH <-> NADP(+) + ergosta-5,7,24(28)-trien-3beta-ol | intracellular | - | ERG5 | -
5alpha-cholest-7-en-3beta-ol, NAD(P)H:oxygen 5-oxidoreductase | H(+) + ergosta-5,7,24(28)-trien-3beta-ol + NADPH <-> NADP(+) + episterol | intracellular | 1.14.21.6 | ERG3 | -
R07497 | fecosterol <-> episterol | intracellular | - | ERG2 | -
R07491 | episterol <-> ergosta-5,7,24(28)-trien-3beta-ol | intracellular | 1.14.21.6 | ERG3 | -
R07483 | H(+) + NADPH + 4α-methyl-5α-ergosta-8,14,24(28)-trien-3β-ol <-> NADP(+) + 4α-methyl-5α-ergosta-8,24-dien-3β-ol | intracellular | 1.3.1.70 | ERG24 | -
R07494 | CO(2) + 3-dehydro-4-methylzymosterol + NADPH <-> 4α-carboxy-4β-methyl-5α-cholesta-8,24-dien-3β-ol + NADP(+) | intracellular | 1.1.1.170 | ERG26 | -
Lanosterol,NADPH:oxygen oxidoreductase (14-methyl cleaving) | 2 H(+) + 3 dioxygen + lanosterol + 3 NADPH <-> 4,4-dimethyl-5alpha-cholesta-8,14,24-trien-3beta-ol + 4 H2O + formate + 3 NADP(+) | intracellular | 1.14.13.70 | ERG11 | -
4alpha-methylzymosterol:NADP+ 3-oxidoreductase | H(+) + 3-dehydro-4-methylzymosterol + NADPH <-> 4alpha-methylzymosterol + NADP(+) | intracellular | 1.1.1.270 | ERG27 | -
presqualene-diphosphate diphosphate-lyase (reducing, squalene-forming) | H(+) + presqualene diphosphate + NADPH <-> diphosphate(3-) + squalene + NADP(+) | intracellular | 1.3.1.-, 1.3.1.96, 2.5.1.21 | ERG9 | -
squalene,NADPH:oxygen oxidoreductase (2,3-epoxidizing) | H(+) + squalene + dioxygen + NADPH <-> (S)-2,3-epoxysqualene + H2O + NADP(+) | intracellular | 1.14.13.132, 1.14.99.7 | ERG1 | -
(S)-2,3-Epoxysqualene mutase (cyclizing, lanosterol-forming) | (S)-2,3-epoxysqualene <-> lanosterol | intracellular | 5.4.99.7 | ERG7 | -
farnesyl-diphosphate:farnesyl-diphosphate farnesyltransferase | 2 Farnesyl diphosphate <-> diphosphate(3-) + presqualene diphosphate | intracellular | 2.5.1.-, 2.5.1.103, 2.5.1.21, 2.5.1.96 | ERG9 | -
R07481 | H(+) + S-adenosyl-L-homocysteine + 24-methylenecycloartanol <-> cycloartenol + S-adenosyl-L-methionine | intracellular | 2.1.1.41 | ERG6 | -
S-Adenosyl-L-methionine:zymosterol C-methyltransferase | H(+) + fecosterol + S-adenosyl-L-homocysteine <-> S-adenosyl-L-methionine + zymosterol | intracellular | 2.1.1.41 | ERG6 | -
cholesterol ester acylhydrolase | H2O + cholesterol ester <-> cholesterol + fatty acid anion | intracellular | 3.1.1.13 | TGL4 | -
Acyl-CoA:cholesterol O-acyltransferase | cholesterol + acyl-CoA <-> CoA + cholesterol ester | intracellular | 2.3.1.26 | AGOS_AAR065C | -